Organism: Populus trichocarpa
Source: MapMan bin assignment (PLAZA 5.0)

Scaffold nucleoporin (2):
LOC7485204, LOC7457766

Scaffold nucleoporin (2):
LOC7494488, LOC18102695

MapMan bin: Protein translocation > nucleus > nucleocytoplasmic transport > nuclear pore complex (NPC) > linker subcomplex
Identifier: 23.5.1.1.3
Parent bin: Protein translocation > nucleus > nucleocytoplasmic transport > nuclear pore complex (NPC)
Child terms with annotated genes: Protein translocation > nucleus > nucleocytoplasmic transport > nuclear pore complex (NPC) > linker subcomplex > scaffold nucleoporin (NUP93) (2); Protein translocation > nucleus > nucleocytoplasmic transport > nuclear pore complex (NPC) > linker subcomplex > scaffold nucleoporin (NUP88) (2)
